# Folate transport and metabolism - Thiomicrolovo immobilis
KEGG pathway timm04981
Organism: Thiomicrolovo immobilis (Prokaryotes > Bacteria > Campylobacterota > Thiomicrolovo)
Projected from a reference pathway through KEGG orthologs, so not all of it need apply to this organism.
Only part of this genome's gene assignments is listed here.
Class: Organismal Systems > Digestive system

## Genes
  metH (WCX72_00880): 5-methyltetrahydrofolate--homocysteine methyltransferase [K00548; EC 2.1.1.13]
  WCX72_06780: serine hydroxymethyltransferase [K00600; EC 2.1.2.1]
